A KEGG organism pathway
Organism: Shewanella japonica (Prokaryotes > Bacteria > other Gammaproteobacteria > Shewanella)
Derived from the reference map by orthology, which does not show that the pathway is active here.

Reactions:
- Succinate semialdehyde => Succinate. Succinate semialdehyde + NAD+ + H2O <=> Succinate + NADH + H+ (R00713, EC 1.2.1.16). Catalysed by succinate-semialdehyde dehydrogenase / glutarate-semialdehyde dehydrogenase: SJ2017_1177, SJ2017_1938.
- Succinate semialdehyde => Succinate. Succinate semialdehyde + NADP+ + H2O <=> Succinate + NADPH + H+ (R00714, EC 1.2.1.16, 1.2.1.79). Catalysed by succinate-semialdehyde dehydrogenase / glutarate-semialdehyde dehydrogenase: SJ2017_1177, SJ2017_1938.
- L-Glutamate <=> Ammonia + 2-Oxoglutarate. L-Glutamate + NAD+ + H2O <=> 2-Oxoglutarate + Ammonia + NADH + H+ (R00243, EC 1.4.1.2). Catalysed by glutamate dehydrogenase: SJ2017_1806.
- L-Glutamate <=> Ammonia + 2-Oxoglutarate. L-Glutamate + NADP+ + H2O <=> 2-Oxoglutarate + Ammonia + NADPH + H+ (R00248, EC 1.4.1.13). Catalysed by glutamate synthase (NADPH) large chain: SJ2017_1212; glutamate synthase (NADPH) small chain: SJ2017_1211.
- L-Glutamine + 2-Oxoglutarate => L-Glutamate. 2 L-Glutamate + NADP+ <=> L-Glutamine + 2-Oxoglutarate + NADPH + H+ (R00114, EC 1.4.1.13). Catalysed by glutamate synthase (NADPH) large chain: SJ2017_1212; glutamate synthase (NADPH) small chain: SJ2017_1211.
- L-Glutamate => L-Glutamine. ATP + L-Glutamate + Ammonia <=> ADP + Orthophosphate + L-Glutamine (R00253, EC 6.3.1.2). Catalysed by glutamine synthetase: SJ2017_0254.
- L-Glutamine => Ammonia + L-Glutamate. L-Glutamine + H2O <=> L-Glutamate + Ammonia (R00256, EC 3.5.1.2, 6.3.5.5). Catalysed by glutaminase: SJ2017_1310; carbamoyl-phosphate synthase large subunit: SJ2017_3173; carbamoyl-phosphate synthase small subunit: SJ2017_3174.
- L-Glutamine => Carbamoyl phosphate. 2 ATP + L-Glutamine + HCO3- + H2O <=> 2 ADP + Orthophosphate + L-Glutamate + Carbamoyl phosphate (R00575, EC 6.3.5.5). Catalysed by carbamoyl-phosphate synthase large subunit: SJ2017_3173; carbamoyl-phosphate synthase small subunit: SJ2017_3174.
- L-Glutamine => D-Glucosamine 6-phosphate. L-Glutamine + D-Fructose 6-phosphate <=> L-Glutamate + D-Glucosamine 6-phosphate (R00768, EC 2.6.1.16). Catalysed by glutamine---fructose-6-phosphate transaminase (isomerizing): SJ2017_1293, SJ2017_4173.
- L-Glutamine => 5-Phosphoribosylamine. 5-Phosphoribosylamine + Diphosphate + L-Glutamate <=> L-Glutamine + 5-Phospho-alpha-D-ribose 1-diphosphate + H2O (R01072, EC 2.4.2.14). Catalysed by amidophosphoribosyltransferase: SJ2017_2751.
- (S)-1-Pyrroline-5-carboxylate <=> L-Glutamate. (S)-1-Pyrroline-5-carboxylate + NAD+ + 2 H2O <=> L-Glutamate + NADH + H+ (R00707, EC 1.2.1.88). Catalysed by RHH-type transcriptional regulator, proline utilization regulon repressor / proline dehydrogenase / delta 1-pyrroline-5-carboxylate dehydrogenase: SJ2017_0742.
- (S)-1-Pyrroline-5-carboxylate <=> L-Glutamate. (S)-1-Pyrroline-5-carboxylate + NADP+ + 2 H2O <=> L-Glutamate + NADPH + H+ (R00708, EC 1.2.1.88). Catalysed by RHH-type transcriptional regulator, proline utilization regulon repressor / proline dehydrogenase / delta 1-pyrroline-5-carboxylate dehydrogenase: SJ2017_0742.
- L-Alanine <=> Pyruvate. L-Alanine + 2-Oxoglutarate <=> Pyruvate + L-Glutamate (R00258, EC 2.6.1.2). Catalysed by alanine-synthesizing transaminase: SJ2017_1981.
- Pyruvate => L-Alanine. L-Alanine + NAD+ + H2O <=> Pyruvate + Ammonia + NADH + H+ (R00396, EC 1.4.1.1). Catalysed by alanine dehydrogenase: SJ2017_2210.
- L-Alanine => Pyruvate. L-Alanine + Glyoxylate <=> Pyruvate + Glycine (R00369, EC 2.6.1.44). Catalysed by alanine-glyoxylate transaminase / serine-glyoxylate transaminase / serine-pyruvate transaminase: SJ2017_3809.
- L-Aspartate <=> Oxaloacetate. L-Aspartate + 2-Oxoglutarate <=> Oxaloacetate + L-Glutamate (R00355, EC 2.6.1.1). Catalysed by aspartate aminotransferase: SJ2017_2123.
- L-Aspartate => Oxaloacetate. L-Aspartate + H2O + Oxygen <=> Oxaloacetate + Ammonia + Hydrogen peroxide (R00357, EC 1.4.3.16). Catalysed by L-aspartate oxidase: SJ2017_1228.
- L-Aspartate => L-Alanine. L-Aspartate <=> L-Alanine + CO2 (R00397, EC 4.1.1.12). Catalysed by aspartate 4-decarboxylase: SJ2017_0934.
- L-Asparagine => L-Aspartate. L-Asparagine + H2O <=> L-Aspartate + Ammonia (R00485, EC 3.5.1.1). Catalysed by L-asparaginase: SJ2017_2141; L-asparaginase / beta-aspartyl-peptidase: SJ2017_2649.
- L-Aspartate <=> D-Aspartate (R00491, EC 5.1.1.13). Catalysed by aspartate racemase: SJ2017_2467.
- L-Aspartate <=> L-Asparagine. ATP + L-Aspartate + L-Glutamine + H2O <=> AMP + Diphosphate + L-Asparagine + L-Glutamate (R00578, EC 6.3.5.4). Catalysed by asparagine synthase (glutamine-hydrolysing): SJ2017_2511.
- L-Aspartate => N6-(1,2-Dicarboxyethyl)-AMP. GTP + IMP + L-Aspartate <=> GDP + Orthophosphate + N6-(1,2-Dicarboxyethyl)-AMP (R01135, EC 6.3.4.4). Catalysed by adenylosuccinate synthase: SJ2017_3618.
- N6-(1,2-Dicarboxyethyl)-AMP => Fumarate. N6-(1,2-Dicarboxyethyl)-AMP <=> Fumarate + AMP (R01083, EC 4.3.2.2). Catalysed by adenylosuccinate lyase: SJ2017_1764.
- L-Aspartate => N-Carbamoyl-L-aspartate. Carbamoyl phosphate + L-Aspartate <=> Orthophosphate + N-Carbamoyl-L-aspartate (R01397, EC 2.1.3.2). Catalysed by aspartate carbamoyltransferase catalytic subunit: SJ2017_1196.
- L-Aspartate => N-(L-Arginino)succinate. ATP + L-Citrulline + L-Aspartate <=> AMP + Diphosphate + N-(L-Arginino)succinate (R01954, EC 6.3.4.5). Catalysed by argininosuccinate synthase: SJ2017_3949.

This pathway is Alanine, aspartate and glutamate metabolism - Shewanella japonica.
KEGG pathway sja00250
Class: Metabolism > Amino acid metabolism
